Pathway: Vancomycin resistance - Pedobacter mucosus
KEGG pathway pmuo01502
Organism: Pedobacter mucosus (Prokaryotes > Bacteria > Bacteroidota > Pedobacter)
Projected from a reference pathway through KEGG orthologs, so not all of it need apply to this organism.
Class: Human Diseases > Drug resistance: antimicrobial

Genes:
LOK61_17230: M15 family metallopeptidase [K08641; EC 3.4.13.22]
LOK61_07340: D-alanine--D-alanine ligase [K01921; EC 6.3.2.4]
LOK61_08260: bifunctional UDP-N-acetylmuramoyl-tripeptide:D-alanyl-D-alanine ligase/alanine racemase [K01798; EC 5.1.1.1, 6.3.2.10]
LOK61_16780: UDP-N-acetylmuramoyl-tripeptide--D-alanyl-D-alanine ligase [K01929; EC 6.3.2.10]
mraY (LOK61_01290): phospho-N-acetylmuramoyl-pentapeptide-transferase [K01000; EC 2.7.8.13]
murG (LOK61_01310): undecaprenyldiphospho-muramoylpentapeptide beta-N-acetylglucosaminyltransferase [K02563; EC 2.4.1.227]
